Organism: Sphingobacterium lactis. Proteins placed by automatic annotation (unreviewed entries).

Sub-pathway: 3-deoxy-D-manno-octulosonate from D-ribulose 5-phosphate
Step 2 of 3: 3-deoxy-8-phosphooctulonate synthase (EC 2.5.1.55). Genes: SAMN05421877_106203 (A0A1H5Z0V8)
  D-arabinose 5-phosphate + phosphoenolpyruvate + H2O = 3-deoxy-alpha-D-manno-2-octulosonate-8-phosphate + phosphate [RHEA:14053]

Pathway: 3-deoxy-D-manno-octulosonate biosynthesis (carbohydrate biosynthesis) in Sphingobacterium lactis.
